A KEGG organism pathway
Organism: Mycobacterium saskatchewanense (Prokaryotes > Bacteria > Actinomycetota > Mycobacterium)
Genes are placed on KEGG's reference pathway by orthology. The organism may not use every step.

Genes
mku (MSAS_24650): non-homologous end joining protein Ku [K10979]
MSAS_04120: ATP-dependent DNA ligase [K01971; EC 6.5.1.1]
ligD (MSAS_24590): multifunctional non-homologous end joining protein LigD [K01971; EC 6.5.1.1]

This pathway is Non-homologous end-joining - Mycobacterium saskatchewanense.
KEGG pathway msak03450
Class: Genetic Information Processing > Replication and repair

Nonhomologous end joining (NHEJ) eliminates DNA double-strand breaks (DSBs) by direct ligation. NHEJ involves binding of the KU heterodimer to double-stranded DNA ends, recruitment of DNA-PKcs (MRX complex in yeast), processing of ends, and recruitment of the DNA ligase IV (LIG4)-XRCC4 complex, which brings about ligation. A recent study shows that bacteria accomplish NHEJ using just two proteins (Ku and DNA ligase), whereas eukaryotes require many factors. NHEJ repairs DSBs at all stages of the cell cycle, bringing about the ligation of two DNA DSBs without the need for sequence homology, and so is error-prone.
